4-hydroxybenzoate biosynthesis I (eukaryotes)

Organism: Saccharomyces cerevisiae S288C
Source: YeastCyc 27.5
This pathway was predicted computationally in this organism.

Steps:
1. L-tyrosine + 2-oxoglutarate <=> 4-hydroxyphenylpyruvate + L-glutamate (EC 2.6.1.1, 2.6.1.57, 2.6.1.5, 2.6.1.27; TYROSINE-AMINOTRANSFERASE-RXN)
   enzyme: L-tyrosine:2-oxoglutarate aminotransferase, encoded by ARO8 (YGL202W); cofactors: pyridoxal 5'-phosphate; evidence: experimental, PMID 9491082
2. 4-hydroxyphenylpyruvate + NADH + H+ => (R+)-3-(4-hydroxyphenyl)lactate + NAD+ (EC 1.1.1.110; HYDROXYPHENYLPYRUVATE-REDUCTASE-RXN)
   no enzyme is linked to this step in the database
3. (E)-4-coumaroyl-CoA + (R+)-3-(4-hydroxyphenyl)lactate <=> 4-coumarate + (R)-3-(4-hydroxyphenyl)lactoyl-CoA (EC 2.8.3.17; RXN-19897)
   no enzyme is linked to this step in the database
4. 4-coumarate + H2O => 4-hydroxybenzaldehyde + acetate (EC 3.7.1; RXN-8871)
   no enzyme is linked to this step in the database
5. 4-hydroxybenzaldehyde + NAD+ + H2O => 4-hydroxybenzoate + NADH + 2 H+ (EC 1.2.1.64; HYDROXYBENZALDEHYDE-OXIDATION-NAD-RXN)
   enzyme: 4-hydroxybenzaldehyde dehydrogenase, encoded by HFD1 (YMR110C); evidence: experimental, PMID 27693056

Genes (2): ARO8, HFD1

Identifier: PWY-5754
Synonyms: p-hydroxybenzoate biosynthesis I (eukaryotes)
Pathway class: 4-Hydroxybenzoate Biosynthesis
Linked pathways: 4-hydroxybenzoate -> ubiquinol-6 biosynthesis from 4-hydroxybenzoate (eukaryotic); chorismate -> chorismate biosynthesis
Evidence: computational
